MapMan bin: Protein homeostasis > proteolysis > metallopeptidase activities > FtsH endopeptidase activities
Species: Oropetium thomaeum
Database: MapMan bin assignment (PLAZA 5.0)
Identifier: 19.4.5.8
Parent bin: Protein homeostasis > proteolysis > metallopeptidase activities
Child terms with annotated genes: Protein homeostasis > proteolysis > metallopeptidase activities > FtsH endopeptidase activities > FtsH mitochondrial protease complexes (5); Protein homeostasis > proteolysis > metallopeptidase activities > FtsH endopeptidase activities > FtsH plastidial protease complexes (4)

Protein homeostasis > proteolysis > metallopeptidase activities > FtsH endopeptidase activities > FtsH mitochondrial protease complexes (5):
Ot_Chr3_g18855, Ot_Chr3_g19497, Ot_Chr3_g23985, Ot_Chr5_g04893, Ot_Chr6_g22696

Protein homeostasis > proteolysis > metallopeptidase activities > FtsH endopeptidase activities > FtsH plastidial protease complexes (4):
Ot_Chr2_g15898 Ot_Un1_g16424 Ot_Chr1_g02903 Ot_Chr2_g15634
